Pathway: Mismatch repair - Rahnella inusitata
KEGG pathway riu03430
Organism: Rahnella inusitata (Prokaryotes > Bacteria > Enterobacteria > Rahnella)
Derived from the reference map by orthology, which does not show that the pathway is active here.
Class: Genetic Information Processing > Replication and repair

Genes:
* mutS (I2123_05415): DNA mismatch repair protein MutS [K03555]
* mutL (I2123_04205): DNA mismatch repair endonuclease MutL [K03572]
* mutH (I2123_06120): DNA mismatch repair endonuclease MutH [K03573]
* uvrD (I2123_00780): DNA helicase II [K03657; EC 5.6.2.4]
* sbcB (I2123_16115): exodeoxyribonuclease I [K01141; EC 3.1.11.1]
* xseA (I2123_07235): exodeoxyribonuclease VII large subunit [K03601; EC 3.1.11.6]
* xseB (I2123_18790): exodeoxyribonuclease VII small subunit [K03602; EC 3.1.11.6]
* exoX (I2123_23410): exodeoxyribonuclease X [K10857; EC 3.1.11.-]
* recJ (I2123_05915): single-stranded-DNA-specific exonuclease RecJ [K07462; EC 3.1.-.-]
* ssb (I2123_00005): single-stranded DNA-binding protein [K03111]
* dnaE (I2123_06370): DNA polymerase III subunit alpha [K02337; EC 2.7.7.7]
* dnaN (I2123_02045): DNA polymerase III subunit beta [K02338; EC 2.7.7.7]
* dnaX (I2123_18510): DNA polymerase III subunit gamma/tau [K02343; EC 2.7.7.7]
* holA (I2123_17710): DNA polymerase III subunit delta [K02340; EC 2.7.7.7]
* holB (I2123_09495): DNA polymerase III subunit delta' [K02341; EC 2.7.7.7]
* dnaQ (I2123_06615): DNA polymerase III subunit epsilon [K02342; EC 2.7.7.7]
* I2123_07905: DNA polymerase III subunit theta [K02345; EC 2.7.7.7]
* I2123_09840: DNA polymerase III subunit theta [K02345; EC 2.7.7.7]
* I2123_24980: hypothetical protein [K02345; EC 2.7.7.7]
* I2123_21055: DNA polymerase III subunit chi [K02339; EC 2.7.7.7]
* I2123_20700: DNA polymerase III subunit psi [K02344; EC 2.7.7.7]
* ligB (I2123_01675): NAD-dependent DNA ligase LigB [K01972; EC 6.5.1.2]
* ligA (I2123_07585): NAD-dependent DNA ligase LigA [K01972; EC 6.5.1.2]
* dam (I2123_03205): adenine-specific DNA-methyltransferase [K06223; EC 2.1.1.72]
* I2123_04875: Dam family site-specific DNA-(adenine-N6)-methyltransferase [K06223; EC 2.1.1.72]
